Glycerolipid metabolism in Nocardia miyunensis NBRC 108239
Subsystem of EMBL GEMs Nocardia miyunensis NBRC 108239, a genome-scale metabolic model of Nocardia miyunensis NBRC 108239. It holds 3 reactions and 7 genes.
The model file names no subsystems; reactions are grouped by the subsystem or pathway that their identifiers have in BiGG, VMH, KEGG or MetaCyc, so a group may be only a fragment of its pathway.

- D-Glyceraldehyde + H+ + NADPH => Glycerol + NADP+ in the cytosol. Alcohol dehydrogenase  glycerol  NADP (EC 1.1.1.72), encoded by WP_067674528.1 or WP_067679602.1.
- ATP + Dihydroxyacetone => ADP + Dihydroxyacetone phosphate + H+ in the cytosol. Dihydroxyacetone kinase (EC 2.7.1.29), encoded by WP_067669191.1 or WP_067673853.1.
- D-Glyceraldehyde + H2O + NAD+ => (R)-Glycerate + 2 H+ + NADH in the cytosol. D-Glyceraldehyde dehydrogenase (EC 1.2.1.3), encoded by WP_067669257.1 or WP_067676292.1 or WP_084531467.1.

Genes: WP_067674528.1, WP_067679602.1, WP_067669191.1, WP_067673853.1, WP_067669257.1, WP_067676292.1, WP_084531467.1